Organism: Thermosyntropha lipolytica DSM 11003. Proteins placed by automatic annotation (unreviewed entries).

Member: 6-carboxytetrahydropterin synthase (EC 4.1.2.50). Genes: SAMN02745221_01439 (A0A1M5PDF0)
  7,8-dihydroneopterin 3'-triphosphate + H2O = 6-carboxy-5,6,7,8-tetrahydropterin + triphosphate + acetaldehyde + 2 H(+) [RHEA:27966]
Member: 7-carboxy-7-deazaguanine synthase (EC 4.3.99.3). Genes: queE (SAMN02745221_01436, A0A1M5PD70)
  6-carboxy-5,6,7,8-tetrahydropterin + H(+) = 7-carboxy-7-carbaguanine + NH4(+) [RHEA:27974]

Pathway: 7-cyano-7-deazaguanine biosynthesis (purine metabolism) in Thermosyntropha lipolytica DSM 11003.
